Organism: Elaeis guineensis
Source: MapMan bin assignment (PLAZA 5.0)

Genes assigned to this bin (2):
- p5.00_sc00072_p0105
- p5.00_sc00303_p0002

MapMan bin: Cell wall organisation > pectin > modification and degradation > polygalacturonase activities > polygalacturonase (QRT2)
Identifier: 21.3.5.1.1
Parent bin: Cell wall organisation > pectin > modification and degradation > polygalacturonase activities
